Carbohydrate-active enzymes of one genome, by CAZy family (locus or protein name [GenBank protein]).
Glycoside Hydrolases (GH) in 14 proteins; GlycosylTransferases (GT) in 13 proteins; Carbohydrate-Binding Modules (CBM) in 7 proteins

GH3
  HXT26_03315 [XQU28934.1]
GH13
  HXT26_00475 [XQU28443.1]
  HXT26_03330 [XQU28937.1]
  HXT26_00315 [XQU28416.1]
GH13+CBM25+CBM41+CBM41+CBM48+GH13
  HXT26_03325 (PulA) [XQU28936.1]
GH25
  HXT26_03715 [XQU29000.1]
  HXT26_00965 [XQU28525.1]
GH31
  HXT26_00505 [XQU29430.1]
GH77
  HXT26_00450 (MalQ) [XQU28438.1]
  HXT26_05160 (MalQ) [XQU29257.1]
GHnc
  HXT26_04650 [XQU29160.1]
GT2
  HXT26_01000 [XQU28532.1]
  HXT26_01195 [XQU29442.1]
  HXT26_02470 [XQU28786.1]
  HXT26_01015 [XQU28535.1]
  HXT26_00995 [XQU28531.1]
GT4
  HXT26_04440 [XQU29500.1]
GT28
  HXT26_01370 [XQU28593.1]
GT35
  HXT26_00120 [XQU28382.1]
GT51
  HXT26_04895 [XQU29205.1]
  HXT26_00555 [XQU28456.1]
GT119
  HXT26_00065 [XQU28371.1]
  HXT26_01365 [XQU28592.1]
GTnc
  HXT26_03425 (fragment) [XQU28952.1]
CBM48+GH13
  HXT26_03275 (GlgX) [XQU28927.1]
  HXT26_00455 (PulA) [XQU28439.1]
  HXT26_03390 (GlgB) [XQU28945.1]
CBM50
  HXT26_03495 [XQU28963.1]

The entry described above is Gardnerella sp. DNF00497B.